A KEGG organism pathway
Organism: Bradyrhizobium guangzhouense (Prokaryotes > Bacteria > Alphaproteobacteria > Bradyrhizobium)
Genes are placed on KEGG's reference pathway by orthology. The organism may not use every step.
Only part of this genome's gene assignments is listed here.

Reactions:
  Perillyl aldehyde => Perillic acid. Perillyl aldehyde + H2O + NAD+ <=> Perillic acid + NADH + H+ (R06366, EC 1.2.1.3). Catalysed by aldehyde dehydrogenase (NAD+): XH91_10270, XH91_25040, XH91_30715.
  (R)-Limonene => Limonene-1,2-epoxide. (R)-Limonene + NADH + Oxygen + H+ <=> Limonene-1,2-epoxide + NAD+ + H2O (R06398, EC 1.14.13.107). Catalysed by limonene 1,2-monooxygenase: XH91_33915.
  (S)-Limonene => (4S)-Limonene-1,2-epoxide. (S)-Limonene + NADH + H+ + Oxygen <=> (4S)-Limonene-1,2-epoxide + NAD+ + H2O (R09385, EC 1.14.13.107). Catalysed by limonene 1,2-monooxygenase: XH91_33915.
  (S)-Limonene => (4S)-Limonene-1,2-epoxide. (S)-Limonene + NADPH + Oxygen + H+ <=> (4S)-Limonene-1,2-epoxide + NADP+ + H2O (R09389, EC 1.14.13.107). Catalysed by limonene 1,2-monooxygenase: XH91_33915.
  (R)-Limonene => Limonene-1,2-epoxide. (R)-Limonene + NADPH + Oxygen + H+ <=> Limonene-1,2-epoxide + NADP+ + H2O (R09393, EC 1.14.13.107). Catalysed by limonene 1,2-monooxygenase: XH91_33915.

The pathway described above: Limonene and pinene degradation - Bradyrhizobium guangzhouense
KEGG pathway bgz00903
Class: Metabolism > Metabolism of terpenoids and polyketides
